Pathway: Starch and sucrose metabolism - Petrimonas sp. IBARAKI
KEGG pathway pet00500
Organism: Petrimonas sp. IBARAKI (Prokaryotes > Bacteria > Bacteroidota > Petrimonas)
Projected from a reference pathway through KEGG orthologs, so not all of it need apply to this organism.
Only part of this genome's gene assignments is listed here.
Class: Metabolism > Carbohydrate metabolism

Glycogen degradation, glycogen => glucose-6P (module M00855, partly present):
(1) Starch => D-Glucose 1-phosphate. Starch + Orthophosphate <=> Amylose + D-Glucose 1-phosphate (R02111, EC 2.4.1.1). Catalysed by glycogen phosphorylase: PEIBARAKI_6426; 4-alpha-glucanotransferase: PEIBARAKI_5155.
(2) D-Glucose 1-phosphate <=> D-Glucose 6-phosphate (R08639, EC 5.4.2.2). Catalysed by phosphoglucomutase: PEIBARAKI_5098.

Further reactions:
  ADP-glucose => Amylose. ADP-glucose + Amylose <=> ADP + Amylose (R02421, EC 2.4.1.21). Catalysed by starch synthase: PEIBARAKI_6727.
  Amylose <=> Starch (R02110, EC 2.4.1.18). Catalysed by 1,4-alpha-glucan branching enzyme: PEIBARAKI_6198.
  D-Glucose => D-Glucose 6-phosphate. ATP + D-Glucose <=> ADP + D-Glucose 6-phosphate (R00299, EC 2.7.1.2). Catalysed by glucokinase: PEIBARAKI_4842, PEIBARAKI_5474, PEIBARAKI_5791.
  D-Glucose 6-phosphate <=> D-Fructose 6-phosphate (R00771, EC 5.3.1.9). Catalysed by glucose-6-phosphate isomerase: PEIBARAKI_6544.
  UDP-glucose + D-Glucose 6-phosphate => alpha,alpha'-Trehalose 6-phosphate. UDP-glucose + alpha-D-Glucose 6-phosphate <=> UDP + alpha,alpha'-Trehalose 6-phosphate (R02737, EC 2.4.1.15). Catalysed by trehalose 6-phosphate synthase/phosphatase: PEIBARAKI_4570.
  alpha,alpha'-Trehalose 6-phosphate => alpha,alpha-Trehalose. alpha,alpha'-Trehalose 6-phosphate + H2O <=> alpha,alpha-Trehalose + Orthophosphate (R02778, EC 3.1.3.12). Catalysed by trehalose 6-phosphate synthase/phosphatase: PEIBARAKI_4570.
  Cellobiose => D-Glucose. Cellobiose + H2O <=> 2 D-Glucose (R00306, EC 3.2.1.21). Catalysed by beta-glucosidase: PEIBARAKI_4106, PEIBARAKI_4214, PEIBARAKI_6759.
  Cellodextrin => Cellobiose + D-Glucose. Cellodextrin + (n-2) H2O <=> (n-2) D-Glucose + Cellobiose (R02887, EC 3.2.1.21). Catalysed by beta-glucosidase: PEIBARAKI_4106, PEIBARAKI_4214, PEIBARAKI_6759.
  Starch <=> Dextrin + Maltose (R02112, EC 3.2.1.1). Catalysed by alpha-amylase: PEIBARAKI_5174.
  Maltose => D-Glucose. Maltose + H2O <=> 2 D-Glucose (R00028, EC 3.2.1.20). Catalysed by alpha-glucosidase: PEIBARAKI_4706, PEIBARAKI_6957.
  Maltose => D-Glucose + Amylose. Amylose + n D-Glucose <=> n Maltose (R05196, EC 2.4.1.25). Catalysed by 4-alpha-glucanotransferase: PEIBARAKI_5155.
  Maltodextrin => Maltose. Maltodextrin + H2O <=> Maltose (R11262, EC 3.2.1.1). Catalysed by alpha-amylase: PEIBARAKI_5174.
  Sucrose => D-Glucose + D-Fructose. Sucrose + H2O <=> D-Fructose + D-Glucose (R00801, EC 3.2.1.20). Catalysed by alpha-glucosidase: PEIBARAKI_4706, PEIBARAKI_6957.
  D-Fructose => D-Fructose 6-phosphate. ATP + D-Fructose <=> ADP + D-Fructose 6-phosphate (R00760, EC 2.7.1.4). Catalysed by fructokinase: PEIBARAKI_6905.
  beta-D-Glucoside => D-Glucose. beta-D-Glucoside + H2O <=> D-Glucose + ROH (R03527, EC 3.2.1.21). Catalysed by beta-glucosidase: PEIBARAKI_4106, PEIBARAKI_4214, PEIBARAKI_6759.
